Phytoene biosynthesis in Mycobacterium intracellulare ATCC 13950

Class: Carotenoid biosynthesis. Proteins placed by automatic annotation (unreviewed entries).

Other members. Genes: OCU_37160 (H8IJ84)
